Purine nucleoside salvage in Nocardioides ginsengisegetis

Class: Purine metabolism. Proteins placed by automatic annotation (unreviewed entries).

Member: purine-nucleoside phosphorylase (EC 2.4.2.1). Genes: FB382_001268 (A0A7W3P920)
  a purine D-ribonucleoside + phosphate = a purine nucleobase + alpha-D-ribose 1-phosphate [RHEA:19805]
Member: purine-nucleoside phosphorylase (EC 2.4.2.1). Genes: FB382_000577 (A0A7W3P8E1)
  a purine 2'-deoxy-D-ribonucleoside + phosphate = a purine nucleobase + 2-deoxy-alpha-D-ribose 1-phosphate [RHEA:36431]
